Thymidylate biosynthesis in Lactococcus lactis sub lactis Il1403

Genome GCF_000006865.1 (Bacilli); 4 of 7 orthologous groups present.

- NrdD, Anaerobic ribonucleoside-triphosphate reductase (COG1328; EC 1.1.98.6): L_RS01445 (WP_010905257.1, 747 aa), L_RS10015 (WP_004254946.1, 105 aa)
- Dut, dUTP pyrophosphatase (dUTPase) (COG0756; EC 3.6.1.23): L_RS00970 (WP_010905176.1, 150 aa), L_RS02395 (WP_010905359.1, 139 aa), L_RS05400 (WP_010905698.1, 139 aa), L_RS07355 (WP_010905949.1, 139 aa)
- ThyA, Thymidylate synthase (COG0207; EC 2.1.1.45): L_RS08035 (WP_003130015.1, 279 aa)
- Tmk, Thymidylate kinase (COG0125; EC 2.7.4.9): L_RS02080 (WP_003131575.1, 211 aa)
Not found in this genome: Dcd (COG0717), Dut2 (COG4508), ThyX (COG1351)
